Glycolysis in Hafnia paralvei

Class: Carbohydrate degradation. Proteins placed by automatic annotation (unreviewed entries).

Sub-pathway: D-glyceraldehyde 3-phosphate and glycerone phosphate from D-glucose
Step 2 of 4: glucose-6-phosphate isomerase (EC 5.3.1.9). Genes: pgi (CJD50_20065, A0A2A2M7E5)
  alpha-D-glucose 6-phosphate = beta-D-fructose 6-phosphate [RHEA:11816]
Step 3 of 4: 6-phosphofructokinase (EC 2.7.1.11). Genes: pfkA (CJD50_18045, A0A2A2M9Q4)
  beta-D-fructose 6-phosphate + ATP = beta-D-fructose 1,6-bisphosphate + ADP + H(+) [RHEA:16109]
Step 4 of 4: fructose-bisphosphate aldolase (EC 4.1.2.13). Genes: CJD50_13490 (A0A2A2MB08)
  beta-D-fructose 1,6-bisphosphate = D-glyceraldehyde 3-phosphate + dihydroxyacetone phosphate [RHEA:14729]

Sub-pathway: D-glyceraldehyde 3-phosphate from glycerone phosphate
Step 1 of 1: triose-phosphate isomerase (EC 5.3.1.1). Genes: tpiA (CJD50_18035, A0A2A2M981)
  D-glyceraldehyde 3-phosphate = dihydroxyacetone phosphate [RHEA:18585]

Sub-pathway: pyruvate from D-glyceraldehyde 3-phosphate
Step 2 of 5: phosphoglycerate kinase (EC 2.7.2.3). Genes: pgk (CJD50_13495, A0A2A2MBF7)
  (2R)-3-phosphoglycerate + ATP = (2R)-3-phospho-glyceroyl phosphate + ADP [RHEA:14801]
Step 3 of 5: phosphoglycerate mutase (2,3-diphosphoglycerate-dependent) (EC 5.4.2.11); phosphoglycerate mutase (2,3-diphosphoglycerate-independent) (EC 5.4.2.12). Genes: gpmI (CJD50_18105, A0A2A2M8P8), gpmB (CJD50_15520, A0A2A2MAN3), gpmA (CJD50_01675, A0A2A2MH03)
  (2R)-2-phosphoglycerate = (2R)-3-phosphoglycerate [RHEA:15901]
Step 4 of 5: phosphopyruvate hydratase (EC 4.2.1.11). Genes: eno (CJD50_00770, A0A2A2MHD4)
  (2R)-2-phosphoglycerate = phosphoenolpyruvate + H2O [RHEA:10164]
Step 5 of 5: pyruvate kinase (EC 2.7.1.40). Genes: CJD50_07805 (A0A2A2MFD3), pyk (CJD50_04810, A0A2A2MJG1)
  pyruvate + ATP = phosphoenolpyruvate + ADP + H(+) [RHEA:18157]
